Organism: Fragaria vesca. PlantSEED functional roles with their genes and reactions; genes were assigned by protein similarity to curated Arabidopsis enzymes.

Arginase (EC 3.5.3.1)
  genes: mrna03912.1-v1.0-hybrid
  H2O + L-Arginine => Ornithine + Urea
Ornithine aminotransferase (EC 2.6.1.13)
  genes: mrna30368.1-v1.0-hybrid
  2-Oxoglutarate + Ornithine <=> L-Glutamate + L-Glutamate5-semialdehyde
Glutamate 5-kinase (EC 2.7.2.11)
  genes: mrna18372.1-v1.0-hybrid, mrna20854.1-v1.0-hybrid
  ATP + NADPH + L-Glutamate + H+ <=> NADP + ADP + Phosphate + L-Glutamate5-semialdehyde
Pyrroline-5-carboxylate reductase (EC 1.5.1.2)
  genes: mrna21897.1-v1.0-hybrid
  NADPH + 2 H+ + 1-Pyrroline-5-carboxylate => NADP + L-Proline

PlantSEED subsystem: Proline metabolism.
Class: Amino acids
MetaCyc pathways covered: L-arginine degradation VI (arginase 2 pathway); L-proline biosynthesis I; L-proline biosynthesis III